# Glutathione metabolism - Abyssogena phaseoliformis symbiont
KEGG pathway aphf00480
Organism: Abyssogena phaseoliformis symbiont (Prokaryotes > Bacteria > other Gammaproteobacteria > unclassified Gammaproteobacteria)
Projected from a reference pathway through KEGG orthologs, so not all of it need apply to this organism.
Class: Metabolism > Metabolism of other amino acids

Glutathione biosynthesis, glutamate => glutathione (module M00118, complete in this genome)
1. L-Glutamate => gamma-L-Glutamyl-L-cysteine. ATP + L-Glutamate + L-Cysteine <=> ADP + Orthophosphate + gamma-L-Glutamyl-L-cysteine (R00894, EC 6.3.2.2). Catalysed by glutamate---cysteine ligase: gshA (CVPH_1463).
2. gamma-L-Glutamyl-L-cysteine => Glutathione. ATP + gamma-L-Glutamyl-L-cysteine + Glycine <=> ADP + Orthophosphate + Glutathione (R00497, EC 6.3.2.3). Catalysed by glutathione synthase: gshB (CVPH_1422).

Further reactions
5-Oxoproline => L-Glutamate. ATP + 5-Oxoproline + 2 H2O <=> ADP + Orthophosphate + L-Glutamate (R00251, EC 3.5.2.9). Catalysed by 5-oxoprolinase (ATP-hydrolysing) subunit A: CVPH_0681.
NADPH + Glutathione disulfide => NADP+ + Glutathione. 2 Glutathione + NADP+ <=> Glutathione disulfide + NADPH + H+ (R00115, EC 1.8.1.7). Catalysed by glutathione reductase (NADPH): gor (CVPH_0223).
Cys-Gly => Glycine + L-Cysteine. Cys-Gly + H2O <=> L-Cysteine + Glycine (R00899, EC 3.4.11.1, 3.4.11.2). Catalysed by leucyl aminopeptidase: pepA (CVPH_0116); aminopeptidase N: pepN (CVPH_0411).
RX + Glutathione => R-S-Glutathione. RX + Glutathione <=> Halide + R-S-Glutathione (R03522, EC 2.5.1.18). Catalysed by glutathione S-transferase: gst (CVPH_0271).
R-S-Cysteinylglycine => S-Substituted L-cysteine + Glycine. R-S-Cysteinylglycine + H2O <=> S-Substituted L-cysteine + Glycine (R04951, EC 3.4.11.1, 3.4.11.2). Catalysed by leucyl aminopeptidase: pepA; aminopeptidase N: pepN.
NADP+ => NADPH. Isocitrate + NADP+ <=> 2-Oxoglutarate + CO2 + NADPH + H+ (R00267, EC 1.1.1.42). Catalysed by isocitrate dehydrogenase: icd (CVPH_0384).

Modules complete in this genome
Glutathione biosynthesis, glutamate => glutathione (M00118)
